A KEGG organism pathway
Organism: Yersinia entomophaga (Prokaryotes > Bacteria > Enterobacteria > Yersinia)
Derived from the reference map by orthology, which does not show that the pathway is active here.

[Genes]
  PL78_07540: UDP-phosphate N-acetylglucosaminyl 1-phosphate transferase [K02851; EC 2.7.8.33, 2.7.8.35]

This pathway is O-Antigen repeat unit biosynthesis - Yersinia entomophaga.
KEGG pathway yeg00542
Class: Metabolism > Glycan biosynthesis and metabolism
